Regulon: Aradu.Z3DCJ targets
Species: Arachis duranensis
Database: PlantRegMap
Method: promoter motif matches that lie in conserved elements or pass the FunTFBS conservation filter

Targets with a functional binding site (FunTFBS) (8):
Aradu.4RF4M, Aradu.8IQ81, Aradu.00EZV, Aradu.G03VX, Aradu.82VWS, Aradu.3IJ3D, Aradu.58UKM, Aradu.B3YY0

Targets with a motif in a conserved element (62):
Aradu.3L7RM, Aradu.S8T56, Aradu.5Y1RP, Aradu.UM03P, Aradu.7C6M7, Aradu.901R7, Aradu.Y0EGA, Aradu.G31GN, Aradu.LSQ2N, Aradu.VVL06, Aradu.H92LC, Aradu.25FFG, Aradu.3DX1E, Aradu.5MH5E, Aradu.WEZ9F, Aradu.M594W, Aradu.V62QB, Aradu.PP86Q, Aradu.42UET, Aradu.39DV1, Aradu.JNP5J, Aradu.8Z08H, Aradu.JB1F3, Aradu.XU0Z2, Aradu.ADC4D,
Aradu.ME4MM, Aradu.XE2QL, Aradu.L72JH, Aradu.UY019, Aradu.KGX2I, Aradu.4157Y, Aradu.HYX3S, Aradu.U9EHP, Aradu.5H67C, Aradu.AW4VB, Aradu.H8AL3, Aradu.F1HJA, Aradu.W3B87, Aradu.1WD61, Aradu.H1HIG, Aradu.M3Z2R, Aradu.2JQ32, Aradu.BDH44, Aradu.1D82M, Aradu.X8I5Q, Aradu.80DFM, Aradu.PG4C6, Aradu.Q20L5, Aradu.T46DH, Aradu.LSL5X,
Aradu.KM9ZA, Aradu.5N08M, Aradu.9A1MD, Aradu.YX0HY, Aradu.5N5X7, Aradu.QC0V1, Aradu.Y12MD, Aradu.4H615, Aradu.P0D7S, Aradu.T0K7A, Aradu.45Q1G, Aradu.6IH9U
